AGORA2 Thermoanaerobacter pseudethanolicus ATCC 33223: Tetrahydrobiopterin metabolism
Organism: Thermoanaerobacter pseudethanolicus ATCC 33223
3 reactions and 2 genes.

1. 6, 7-Dihydropteridine Reductase (DHPR), EC 1.5.1.34
   6,7-dihydrobiopterin + H+ + NADH -> NAD+ + 5,6,7,8-tetrahydrobiopterin  (cytosol)
   Genes: TETH39_RS04680

2. GTP Cyclohydrolase I (GTPCI), EC 3.5.4.16
   GTP + H2O -> 7,8-dihydroneopterin 3-triphosphate(4-) + Formate + H+  (cytosol)
   Genes: TETH39_RS01625

3. NADPH:6, 7-Dihydropteridine Oxidoreductase Ec:1.5.1.34 (r0398)
   6,7-dihydrobiopterin + H+ + NADPH -> NADP+ + 5,6,7,8-tetrahydrobiopterin  (cytosol)
   Genes: TETH39_RS04680